A KEGG organism pathway
Organism: Brachyspira hyodysenteriae ATCC 27164 (Prokaryotes > Bacteria > Spirochaetota > Brachyspira)
The steps and any description are KEGG's general ones. This genome's genes are matched to them by orthology.

[Reaction sequence 1]
(1) D-Fructose 6-phosphate <=> D-Mannose 6-phosphate. D-Mannose 6-phosphate <=> D-Fructose 6-phosphate (R00772, EC 5.3.1.8). Catalysed by mannose-6-phosphate isomerase: BHYOB78_01985.
(2) D-Mannose 6-phosphate <=> D-Mannose 1-phosphate (R01818, EC 5.4.2.8). Catalysed by phosphomannomutase: BHYOB78_03060.
(3) D-Mannose 1-phosphate <=> GDP-mannose. GTP + D-Mannose 1-phosphate <=> Diphosphate + GDP-mannose (R00885, EC 2.7.7.13). Catalysed by mannose-1-phosphate guanylyltransferase: BHYOB78_05280.
(4) GDP-mannose => GDP-4-dehydro-6-deoxy-D-mannose. GDP-mannose <=> GDP-4-dehydro-6-deoxy-D-mannose + H2O (R00888, EC 4.2.1.47). Catalysed by GDPmannose 4,6-dehydratase: BHYOB78_02270.
(5) GDP-4-dehydro-6-deoxy-D-mannose => GDP-4-amino-4,6-dideoxy-alpha-D-mannose. GDP-4-amino-4,6-dideoxy-alpha-D-mannose + 2-Oxoglutarate <=> GDP-4-dehydro-6-deoxy-D-mannose + L-Glutamate (R10460, EC 2.6.1.102). Catalysed by perosamine synthetase: BHYOB78_11570, BHYOB78_13440.

[Reaction sequence 2]
(1) alpha-D-Galactose => alpha-D-Galactose 1-phosphate. ATP + alpha-D-Galactose <=> ADP + alpha-D-Galactose 1-phosphate (R01092, EC 2.7.1.6). Catalysed by galactokinase: BHYOB78_00560.
(2) alpha-D-Galactose 1-phosphate <=> UDP-alpha-D-galactose. UDP-glucose + alpha-D-Galactose 1-phosphate <=> D-Glucose 1-phosphate + UDP-alpha-D-galactose (R00955, EC 2.7.7.12). Catalysed by UDPglucose--hexose-1-phosphate uridylyltransferase: BHYOB78_12790, BHYOB78_11885.

[Reaction sequence 3]
(1) UDP-glucose => UDP-glucuronate. UDP-glucose + H2O + 2 NAD+ <=> UDP-glucuronate + 2 NADH + 2 H+ (R00286, EC 1.1.1.22). Catalysed by UDPglucose 6-dehydrogenase: BHYOB78_03550.
(2) UDP-glucuronate <=> UDP-D-galacturonate (R01385, EC 5.1.3.6). Catalysed by UDP-glucuronate 4-epimerase: BHYOB78_13390.

[Reaction sequence 4]
(1) UDP-glucose <=> UDP-alpha-D-galactose (R00291, EC 5.1.3.2). Catalysed by UDP-glucose 4-epimerase: BHYOB78_08400, BHYOB78_07595.
(2) UDP-alpha-D-galactose <=> UDP-alpha-D-galactofuranose (R00505, EC 5.4.99.9). Catalysed by UDP-galactopyranose mutase: BHYOB78_00845.

[Reaction sequence 5 (genes listed for only part of it)]
(1) D-Fructose 6-phosphate => D-Glucosamine 6-phosphate. L-Glutamine + D-Fructose 6-phosphate <=> L-Glutamate + D-Glucosamine 6-phosphate (R00768, EC 2.6.1.16). Catalysed by glutamine---fructose-6-phosphate transaminase (isomerizing): BHYOB78_10340.
(2) D-Glucosamine 6-phosphate <=> alpha-D-Glucosamine 1-phosphate. Reaction R02060. No gene is listed for this step.
(3) alpha-D-Glucosamine 1-phosphate => N-Acetyl-alpha-D-glucosamine 1-phosphate. Acetyl-CoA + alpha-D-Glucosamine 1-phosphate <=> CoA + N-Acetyl-alpha-D-glucosamine 1-phosphate (R05332, EC 2.3.1.157). Catalysed by bifunctional UDP-N-acetylglucosamine pyrophosphorylase / glucosamine-1-phosphate N-acetyltransferase: BHYOB78_00805.
(4) N-Acetyl-alpha-D-glucosamine 1-phosphate => UDP-N-acetyl-alpha-D-glucosamine. UTP + N-Acetyl-alpha-D-glucosamine 1-phosphate <=> Diphosphate + UDP-N-acetyl-alpha-D-glucosamine (R00416, EC 2.7.7.23). Catalysed by bifunctional UDP-N-acetylglucosamine pyrophosphorylase / glucosamine-1-phosphate N-acetyltransferase: BHYOB78_00805.
(5) UDP-N-acetyl-alpha-D-glucosamine => UDP-N-acetyl-3-(1-carboxyvinyl)-D-glucosamine. Phosphoenolpyruvate + UDP-N-acetyl-alpha-D-glucosamine <=> UDP-N-acetyl-3-(1-carboxyvinyl)-D-glucosamine + Orthophosphate (R00660, EC 2.5.1.7). Catalysed by UDP-N-acetylglucosamine 1-carboxyvinyltransferase: BHYOB78_07405.
(6) UDP-N-acetyl-3-(1-carboxyvinyl)-D-glucosamine => UDP-N-acetylmuramate. UDP-N-acetylmuramate + NAD+ <=> UDP-N-acetyl-3-(1-carboxyvinyl)-D-glucosamine + NADH + H+ (R03191, EC 1.3.1.98). Catalysed by UDP-N-acetylmuramate dehydrogenase: BHYOB78_11380, BHYOB78_01430. Alternatively: UDP-N-acetylmuramate + NADP+ <=> UDP-N-acetyl-3-(1-carboxyvinyl)-D-glucosamine + NADPH + H+ (R03192, EC 1.3.1.98). Catalysed by UDP-N-acetylmuramate dehydrogenase: BHYOB78_11380, BHYOB78_01430.

[Reaction sequence 6 (genes listed for only part of it)]
(1) alpha-D-Glucose => alpha-D-Glucose 6-phosphate. ATP + alpha-D-Glucose <=> ADP + alpha-D-Glucose 6-phosphate (R01786, EC 2.7.1.2). Catalysed by glucokinase: BHYOB78_01065.
(2) alpha-D-Glucose 6-phosphate <=> D-Glucose 1-phosphate. D-Glucose 1-phosphate <=> alpha-D-Glucose 6-phosphate (R00959, EC 5.4.2.2). Catalysed by phosphoglucomutase: BHYOB78_04755.
(3) D-Glucose 1-phosphate <=> UDP-glucose. Reaction R00289. No gene is listed for this step.

[Further reactions]
- UDP-glucuronate => UDP-D-xylose. UDP-glucuronate <=> UDP-D-xylose + CO2 (R01384, EC 4.1.1.35). Catalysed by UDP-glucuronate decarboxylase: BHYOB78_07350.
- D-Glucosamine 6-phosphate => D-Fructose 6-phosphate. D-Glucosamine 6-phosphate + H2O <=> D-Fructose 6-phosphate + Ammonia (R00765, EC 3.5.99.6). Catalysed by glucosamine-6-phosphate deaminase: BHYOB78_03125, BHYOB78_04330.
- N-Acetyl-D-glucosamine <=> N-Acetyl-D-mannosamine (R01207, EC 5.1.3.8). Catalysed by N-acylglucosamine 2-epimerase: BHYOB78_06160.
- N-Acetyl-D-glucosamine 6-phosphate => D-Glucosamine 6-phosphate. N-Acetyl-D-glucosamine 6-phosphate + H2O <=> D-Glucosamine 6-phosphate + Acetate (R02059, EC 3.5.1.25). Catalysed by N-acetylglucosamine-6-phosphate deacetylase: BHYOB78_03130.
- N-Acetyl-D-glucosamine => N-Acetyl-D-glucosamine 6-phosphate. Protein N(pi)-phospho-L-histidine + N-Acetyl-D-glucosamine <=> Protein histidine + N-Acetyl-D-glucosamine 6-phosphate (R05199, EC 2.7.1.193). Catalysed by sugar PTS system EIIA component: BHYOB78_01625.
- Chitobiose => N-Acetyl-D-glucosamine. Chitobiose + H2O <=> 2 N-Acetyl-D-glucosamine (R00022, EC 3.2.1.52). Catalysed by beta-N-acetylhexosaminidase: BHYOB78_02810.
- N-Acetylmuramic acid 6-phosphate <=> N-Acetyl-D-glucosamine 6-phosphate. (R)-Lactate + N-Acetyl-D-glucosamine 6-phosphate <=> N-Acetylmuramic acid 6-phosphate + H2O (R08555, EC 4.2.1.126). Catalysed by N-acetylmuramic acid 6-phosphate etherase: BHYOB78_07280.
- N-Acetylmuramate => N-Acetylmuramic acid 6-phosphate. N-Acetylmuramate + Protein N(pi)-phospho-L-histidine <=> N-Acetylmuramic acid 6-phosphate + Protein histidine (R08559, EC 2.7.1.192). Catalysed by sugar PTS system EIIA component: BHYOB78_01625.
- alpha-D-Glucose 6-phosphate <=> beta-D-Fructose 6-phosphate (R02740, EC 5.3.1.9). Catalysed by glucose-6-phosphate isomerase: BHYOB78_10380.
- alpha-D-Glucose 6-phosphate <=> D-Fructose 6-phosphate (R13199, EC 5.3.1.9). Catalysed by glucose-6-phosphate isomerase: BHYOB78_10380.
- D-Glucose 1-phosphate <=> ADP-glucose. ATP + D-Glucose 1-phosphate <=> Diphosphate + ADP-glucose (R00948, EC 2.7.7.27). Catalysed by glucose-1-phosphate adenylyltransferase: BHYOB78_02570.
- D-Glucose 1-phosphate <=> CDP-glucose. CTP + D-Glucose 1-phosphate <=> Diphosphate + CDP-glucose (R00956, EC 2.7.7.33). Catalysed by glucose-1-phosphate cytidylyltransferase: BHYOB78_13310.
- UDP-L-arabinose <=> UDP-L-arabinofuranose (R09009, EC 5.4.99.9). Catalysed by UDP-galactopyranose mutase: BHYOB78_00845.
- D-Mannose => D-Mannose 6-phosphate. Protein N(pi)-phospho-L-histidine + D-Mannose <=> Protein histidine + D-Mannose 6-phosphate (R02630, EC 2.7.1.191). Catalysed by mannose PTS system EIIA component: BHYOB78_06625, BHYOB78_07290; mannose PTS system EIIAB component: BHYOB78_07270; mannose PTS system EIIC component: BHYOB78_07260; mannose PTS system EIID component: BHYOB78_07265.
- GDP-L-fucose <=> GDP-4-dehydro-6-deoxy-D-mannose. GDP-L-fucose + NADP+ <=> GDP-4-dehydro-6-deoxy-D-mannose + NADPH + H+ (R05692, EC 1.1.1.271). Catalysed by GDP-L-fucose synthase: BHYOB78_02275.
- D-Fructose => D-Fructose 6-phosphate. ATP + D-Fructose <=> ADP + D-Fructose 6-phosphate (R00760, EC 2.7.1.4). Catalysed by fructokinase: BHYOB78_12520.
- D-Glucose => alpha-D-Glucose 6-phosphate. Protein N(pi)-phospho-L-histidine + D-Glucose <=> Protein histidine + alpha-D-Glucose 6-phosphate (R02738, EC 2.7.1.199). Catalysed by sugar PTS system EIIA component: BHYOB78_01625; glucose PTS system EIICBA or EIICB component: BHYOB78_05140.

[Other genes on the map]
- BHYOB78_09945: N-acetylneuraminate lyase [K01639; EC 4.1.3.3]
- BHYOB78_07590: nucleotide sugar dehydrogenase [K02472; EC 1.1.1.336]
- BHYOB78_08355: aminotransferase [K13017; EC 2.6.1.98]

The pathway described above: Amino sugar and nucleotide sugar metabolism - Brachyspira hyodysenteriae ATCC 27164
KEGG pathway bhd00520
Class: Metabolism > Glycan biosynthesis and metabolism

[Modules complete in this genome]
- UDP-Gal biosynthesis, Gal => UDP-Gal (M00554)
- UDP-GlcA/GalA biosynthesis, UDP-Glc => UDP-GlcA => UDP-GalA (M00999)
- GDP-D-Rha4N biosynthesis, Fru-6P => GDP-D-Rha4N (M01006)
- UDP-Galf biosynthesis, UDP-Glc => UDP-Galf (M01004)
- GDP-Man biosynthesis, Fru-6P => GDP-Man (M01000)
